phaeogem Ectocarpus subulatus: triacylglycerol degradation
Organism: Ectocarpus subulatus
3 reactions and 39 genes.

- a triacyl-sn-glycerol + H2O => a 1,2-diacyl-sn-glycerol + a fatty acid + H+ in the cytosol. GA 56, encoded by (EsuBft63_26) or (EsuBft946_3) or (EsuBft64_27 and EsuBft64_28) or (EsuBft878_13) or (EsuBft467_11) or (EsuBft558_6) or (EsuBft423_4) or (EsuBft64_28) or (EsuBft352_9 and EsuBft352_11) or (EsuBft1342_4) or (EsuBft64_27) or (EsuBft121_13) or (EsuBft352_11) or (EsuBft156_14) or (EsuBft598_17) or (EsuBft687_7) or (EsuBft696_7) or (EsuBft558_7 and EsuBft558_6) or (EsuBft132_3 and EsuBft132_2) or (EsuBft352_9) or (EsuBft63_26 and EsuBft946_3) or (EsuBft1477_2) or (EsuBft1987_3) or (EsuBft1099_6) or (EsuBft392_6).
- a 1,2-diacyl-sn-glycerol + H2O => a 2-acylglycerol + a fatty acid + H+ in the cytosol. RXN-1602, encoded by (EsuBft63_26 and EsuBft946_3) or (EsuBft63_26) or (EsuBft946_3).
- a 2-acylglycerol + H2O => glycerol + a fatty acid + H+ in the cytosol. RXN-12437, encoded by (EsuBft1193_9) or (EsuBft39_21) or (EsuBft63_26) or (EsuBft3082_2) or (EsuBft43_3) or (EsuBft63_26 and EsuBft946_3) or (EsuBft354_10) or (EsuBft946_3) or (EsuBft2051_3) or (EsuBft1133_6) or (EsuBft1391_7) or (EsuBft453_9 and EsuBft453_8) or (EsuBft1483_4) or (EsuBft545_5) or (EsuBft739_8) or (EsuBft1410_4) or (EsuBft560_24) or (EsuBft35_34).